Riboflavin biosynthesis in Azonexus hydrophilus

Class: Cofactor biosynthesis. Proteins placed by automatic annotation (unreviewed entries).

Sub-pathway: 2-hydroxy-3-oxobutyl phosphate from D-ribulose 5-phosphate
Step 1 of 1: 3,4-dihydroxy-2-butanone-4-phosphate synthase (EC 4.1.99.12). Genes: ribB (BJN45_12110, A0A1R1I2X6)
  D-ribulose 5-phosphate = (2S)-2-hydroxy-3-oxobutyl phosphate + formate + H(+) [RHEA:18457]

Sub-pathway: 5-amino-6-(D-ribitylamino)uracil from GTP
Step 2 of 4: diaminohydroxyphosphoribosylaminopyrimidine deaminase (EC 3.5.4.26); 5-amino-6-(5-phosphoribosylamino)uracil reductase (EC 1.1.1.193). Genes: BJN45_11540 (A0A1R1I2P5)
  2,5-diamino-6-hydroxy-4-(5-phosphoribosylamino)-pyrimidine + H2O + H(+) = 5-amino-6-(5-phospho-D-ribosylamino)uracil + NH4(+) [RHEA:21868]
  5-amino-6-(5-phospho-D-ribitylamino)uracil + NADP(+) = 5-amino-6-(5-phospho-D-ribosylamino)uracil + NADPH + H(+) [RHEA:17845]

Sub-pathway: riboflavin from 2-hydroxy-3-oxobutyl phosphate and 5-amino-6-(D-ribitylamino)uracil
Step 1 of 2: 6,7-dimethyl-8-ribityllumazine synthase (EC 2.5.1.78). Genes: ribH (BJN45_12115, A0A1R1I2J0)
  (2S)-2-hydroxy-3-oxobutyl phosphate + 5-amino-6-(D-ribitylamino)uracil = 6,7-dimethyl-8-(1-D-ribityl)lumazine + phosphate + 2 H2O + H(+) [RHEA:26152]
